# Phytohormone action > jasmonic acid > perception and signal transduction > receptor complex > component COI

Organism: Manihot esculenta
Source: MapMan bin assignment (MapMan store resource 540)

Genes assigned to this bin (2):
- LOC110624754 (coronatine-insensitive protein 1)
- LOC110618741 (coronatine-insensitive protein 1)

Identifier: 11.7.2.1.1
Parent bin: Phytohormone action > jasmonic acid > perception and signal transduction > receptor complex
